MapMan bin: Protein homeostasis > autophagy > phagophore expansion > ATG12-ATG5-ATG16 conjugation system > regulatory factor (ATG16)
Species: Solanum lycopersicum
Database: MapMan bin assignment (PLAZA 5.0)
Identifier: 19.3.3.3.3
Parent bin: Protein homeostasis > autophagy > phagophore expansion > ATG12-ATG5-ATG16 conjugation system

Genes assigned to this bin (1):
- Solyc03g111740.3
